Organism: Photobacterium chitinilyticum. Proteins placed by automatic annotation (unreviewed entries).

Member: molybdopterin synthase (EC 2.8.1.12). Genes: moaE (EDI28_01450, A0A3S3T130)
  2 [molybdopterin-synthase sulfur-carrier protein]-C-terminal-Gly-aminoethanethioate + cyclic pyranopterin phosphate + H2O = molybdopterin + 2 [molybdopterin-synthase sulfur-carrier protein]-C-terminal Gly-Gly + 2 H(+) [RHEA:26333]
Member: molybdopterin adenylyltransferase (EC 2.7.7.75). Genes: EDI28_16000 (A0A444JND5)
  molybdopterin + ATP + H(+) = adenylyl-molybdopterin + diphosphate [RHEA:31331]
Member: molybdopterin molybdotransferase (EC 2.10.1.1). Genes: moeA (EDI28_04840, A0A3S3UPQ2), EDI28_03775 (A0A444JVR2)
  adenylyl-molybdopterin + molybdate = Mo-molybdopterin + AMP + H(+) [RHEA:35047]
Member: GTP 3',8-cyclase (EC 4.1.99.22). Genes: moaA (EDI28_01430, A0A3S3S3Z3)
  GTP + AH2 + S-adenosyl-L-methionine = (8S)-3',8-cyclo-7,8-dihydroguanosine 5'-triphosphate + 5'-deoxyadenosine + L-methionine + A + H(+) [RHEA:49576]
Member: cyclic pyranopterin monophosphate synthase (EC 4.6.1.17). Genes: moaC (EDI28_01440, A0A444JUF2)
  (8S)-3',8-cyclo-7,8-dihydroguanosine 5'-triphosphate = cyclic pyranopterin phosphate + diphosphate [RHEA:49580]
Other members. Genes: EDI28_01445 (A0A3S3RB10), moaB (EDI28_01435, A0A3S3S2R9)

Pathway: molybdopterin biosynthesis (cofactor biosynthesis) in Photobacterium chitinilyticum.
